A KEGG organism pathway
Organism: Fusobacterium watanabei (Prokaryotes > Bacteria > Fusobacteriota > Fusobacterium)
The steps and any description are KEGG's general ones. This genome's genes are matched to them by orthology.
Only part of this genome's gene assignments is listed here.

[Reactions]
  Acetoacetyl-CoA => Acetyl-CoA. 2 Acetyl-CoA <=> CoA + Acetoacetyl-CoA (R00238, EC 2.3.1.9). Catalysed by acetyl-CoA C-acetyltransferase: paaJ (CCUG74246_08870).
  Glutaconyl-1-CoA => Crotonoyl-CoA. Glutaconyl-1-CoA <=> Crotonoyl-CoA + CO2 (R03028, EC 1.3.8.6, 7.2.4.5). Catalysed by carboxybiotin decarboxylase: oadB (CCUG74246_00365).

Name of this pathway: Benzoate degradation - Fusobacterium watanabei
KEGG pathway fwt00362
Class: Metabolism > Xenobiotics biodegradation and metabolism
